Pathway: Vitamin B6 metabolism - Pseudomonas marginalis
KEGG pathway pmab00750
Organism: Pseudomonas marginalis (Prokaryotes > Bacteria > other Gammaproteobacteria > Pseudomonas)
Genes are placed on KEGG's reference pathway by orthology. The organism may not use every step.
Only part of this genome's gene assignments is listed here.
Class: Metabolism > Metabolism of cofactors and vitamins

## Pyridoxal phosphate biosynthesis, erythrose-4P => pyridoxal-P (module M00124, complete in this genome)
1. D-Erythrose 4-phosphate <=> 4-Phospho-D-erythronate. D-Erythrose 4-phosphate + NAD+ + H2O <=> 4-Phospho-D-erythronate + NADH + H+ (R01825, EC 1.2.1.72). Catalysed by D-erythrose 4-phosphate dehydrogenase: epd (U0037_28680).
2. 4-Phospho-D-erythronate <=> 2-Oxo-3-hydroxy-4-phosphobutanoate. 4-Phospho-D-erythronate + NAD+ <=> 2-Oxo-3-hydroxy-4-phosphobutanoate + NADH + H+ (R04210, EC 1.1.1.290). Catalysed by erythronate-4-phosphate dehydrogenase: pdxB (U0037_07715).
3. 2-Oxo-3-hydroxy-4-phosphobutanoate <=> O-Phospho-4-hydroxy-L-threonine. O-Phospho-4-hydroxy-L-threonine + 2-Oxoglutarate <=> 2-Oxo-3-hydroxy-4-phosphobutanoate + L-Glutamate (R05085, EC 2.6.1.52). Catalysed by phosphoserine aminotransferase: serC (U0037_08205).
4. O-Phospho-4-hydroxy-L-threonine => 2-Amino-3-oxo-4-phosphonooxybutyrate. O-Phospho-4-hydroxy-L-threonine + NAD+ <=> 2-Amino-3-oxo-4-phosphonooxybutyrate + NADH + H+ (R05681, EC 1.1.1.262). Catalysed by 4-hydroxythreonine-4-phosphate dehydrogenase: pdxA (U0037_28035).
5. 2-Amino-3-oxo-4-phosphonooxybutyrate => 3-Amino-2-oxopropyl phosphate. 2-Amino-3-oxo-4-phosphonooxybutyrate <=> 3-Amino-2-oxopropyl phosphate + CO2 (R07406, EC 1.1.1.262). Catalysed by 4-hydroxythreonine-4-phosphate dehydrogenase: pdxA.
6. 3-Amino-2-oxopropyl phosphate => Pyridoxine phosphate. 3-Amino-2-oxopropyl phosphate + 1-Deoxy-D-xylulose 5-phosphate <=> Pyridoxine phosphate + Orthophosphate + 2 H2O (R05838, EC 2.6.99.2). Catalysed by pyridoxine 5-phosphate synthase: pdxJ (U0037_05340).
7. Pyridoxine phosphate => Pyridoxal phosphate. Pyridoxine phosphate + Oxygen <=> Hydrogen peroxide + Pyridoxal phosphate (R00278, EC 1.4.3.5). Catalysed by pyridoxamine 5'-phosphate oxidase: pdxH (U0037_06635).

## Further reactions
O-Phospho-4-hydroxy-L-threonine => 4-Hydroxy-L-threonine. O-Phospho-4-hydroxy-L-threonine + H2O <=> 4-Hydroxy-L-threonine + Orthophosphate (R05086, EC 4.2.3.1). Catalysed by threonine synthase: thrC (U0037_10075), thrC (U0037_25060).
Pyridoxal => Pyridoxal phosphate. ATP + Pyridoxal <=> ADP + Pyridoxal phosphate (R00174, EC 2.7.1.35). Catalysed by pyridoxine kinase: pdxY (U0037_30540).
Pyridoxine <=> Pyridoxal. Pyridoxine + Oxygen <=> Pyridoxal + Hydrogen peroxide (R01711, EC 1.4.3.5). Catalysed by pyridoxamine 5'-phosphate oxidase: pdxH.
Pyridoxine => Pyridoxine phosphate. ATP + Pyridoxine <=> ADP + Pyridoxine phosphate (R01909, EC 2.7.1.35). Catalysed by pyridoxine kinase: pdxY.
Pyridoxamine phosphate => Pyridoxal phosphate. Pyridoxamine phosphate + H2O + Oxygen <=> Pyridoxal phosphate + Ammonia + Hydrogen peroxide (R00277, EC 1.4.3.5). Catalysed by pyridoxamine 5'-phosphate oxidase: pdxH.
Pyridoxamine <=> Pyridoxal. Pyridoxamine + H2O + Oxygen <=> Pyridoxal + Ammonia + Hydrogen peroxide (R01710, EC 1.4.3.5). Catalysed by pyridoxamine 5'-phosphate oxidase: pdxH.
Pyridoxamine => Pyridoxamine phosphate. ATP + Pyridoxamine <=> ADP + Pyridoxamine phosphate (R02493, EC 2.7.1.35). Catalysed by pyridoxine kinase: pdxY.

## Modules complete in this genome
Pyridoxal phosphate biosynthesis, erythrose-4P => pyridoxal-P (M00124)
